Cysteine degradation

Organism: Dioscorea rotundata
Source: Plant Reactome R-DRO-1119612; GO: L-cysteine catabolic process (GO:0019448)

Inferred computationally, by protein orthology, from the curated rice pathway; names of forms and residue numbers follow that pathway's proteins.

Parent pathway: Amino acid catabolism

Steps (the source gives no order; links and order are inferred where one step's product is used by another):

(1) Formation of sulfite
Reaction: S-sulfanylglutathione + H2O + O2 → sulfite(2-) + GSH
Compartment: mitochondrial matrix
Catalyst: Homologues of Sulfur dioxygenase, sulfur dioxygenase activity (EC 1.13.11.18)
Where:
  GSH = glutathione
  Homologues of Sulfur dioxygenase = any of LOC120256960, LOC120257961
Leads to: step 2

(2) Conversion of sulfite to sulfate
Reaction: H2O + sulfite(2-) + O2 → H2O2 + SO4(2-)
Compartment: mitochondrial matrix
Catalyst: LOC120262047, sulfite oxidase activity (EC 1.8.3.1)
Where:
  SO4(2-) = sulfate

(3) Conversion of L-Cys to L-Ala
Reaction: a protein L-cysteine + L-Cys → L-Ala + a protein-S-sulfanylcysteine
Compartment: mitochondrial matrix
Catalyst: LOC120256461, cysteine desulfurase activity (EC 2.8.1.7)
Where:
  L-Cys = L-cysteine zwitterion
  L-Ala = L-alanine zwitterion

(4) Conversion of 3-mercaptopyruvate to pyruvate
Reaction: 3MPYR + HCN → HSCN + PYR
Compartment: mitochondrial matrix
Catalyst: LOC120249934 [cytosol], 3-mercaptopyruvate sulfurtransferase activity (EC 2.8.1.2)
Where:
  3MPYR = 3-mercaptopyruvate
  HCN = hydrogen cyanide
  HSCN = thiocyanate
  PYR = pyruvate

Members (5): LOC120249934, LOC120256461, LOC120256960, LOC120257961, LOC120262047